Fatty acid biosynthesis in Cystobacter ferrugineus

Class: Lipid metabolism. Proteins placed by automatic annotation (unreviewed entries).

Member: enoyl-[acyl-carrier-protein] reductase (NADH) (EC 1.3.1.9). Genes: BON30_01810 (A0A1L9BI99)
  a 2,3-saturated acyl-[ACP] + NAD(+) = a (2E)-enoyl-[ACP] + NADH + H(+) [RHEA:10240]
Member: 3-oxoacyl-[acyl-carrier-protein] reductase (EC 1.1.1.100). Genes: BON30_12095 (A0A1L9BC41)
  a (3R)-hydroxyacyl-[ACP] + NADP(+) = a 3-oxoacyl-[ACP] + NADPH + H(+) [RHEA:17397]
Member: beta-ketoacyl-[acyl-carrier-protein] synthase I (EC 2.3.1.41); beta-ketoacyl-[acyl-carrier-protein] synthase II (EC 2.3.1.179). Genes: BON30_12085 (A0A1L9BC40), BON30_00635 (A0A1L9BHP3)
  a fatty acyl-[ACP] + malonyl-[ACP] + H(+) = a 3-oxoacyl-[ACP] + holo-[ACP] + CO2 [RHEA:22836]
  (9Z)-hexadecenoyl-[ACP] + malonyl-[ACP] + H(+) = 3-oxo-(11Z)-octadecenoyl-[ACP] + holo-[ACP] + CO2 [RHEA:55040]
Other members. Genes: BON30_38365 (A0A1L9AZG3), acpP (BON30_12090, A0A1L9BC62)
